Organism: Rattus norvegicus (translated from human by orthology)
Evidence: text mining, prediction, high-throughput screens or automatic expansion of pathway diagrams; not curated as such by hand

Text-mined or predicted regulation:
- Transcription factors without a cited paper, each regulates transcription of [this gene product]: A0A8I5ZMQ8 [ENCODE-proximal, HOCOMOCO, JASPAR, PAZAR, DoRothEA confidence C]; E2f4, Esr1, Foxa1 [PAZAR, DoRothEA confidence D]; Gata2, Spi1 [JASPAR, PAZAR, DoRothEA confidence C]; Gata3 [HOCOMOCO, PAZAR, DoRothEA confidence C]; Jun [ENCODE-proximal]; Tfap2c [ARACNe-GTEx, PAZAR, DoRothEA confidence D]

Target: Gramd1c
Identifier: A0A1W2Q6J4